Degradation of flavonoids - Mycobacterium canettii CIPT 140070017
KEGG pathway mcz00946
Organism: Mycobacterium canettii CIPT 140070017 (Prokaryotes > Bacteria > Actinomycetota > Mycobacterium)
Genes are placed on KEGG's reference pathway by orthology. The organism may not use every step.
Class: Metabolism > Biosynthesis of other secondary metabolites

## Reactions
  Daidzin => Daidzein. Daidzin + H2O <=> Daidzein + beta-D-Glucose (R13051, EC 3.2.1.21). Catalysed by beta-glucosidase: bglS (BN45_10207).
  Genistin => Genistein. Genistin + H2O <=> Genistein + beta-D-Glucose (R13052, EC 3.2.1.21). Catalysed by beta-glucosidase: bglS.
  Isoquercitrin => Quercetin. Isoquercitrin + H2O <=> Quercetin + beta-D-Glucose (R13065, EC 3.2.1.21). Catalysed by beta-glucosidase: bglS.
  Naringenin 7-O-beta-D-glucoside => Naringenin. Naringenin 7-O-beta-D-glucoside + H2O <=> Naringenin + beta-D-Glucose (R13081, EC 3.2.1.21). Catalysed by beta-glucosidase: bglS.
